Thiamine biosynthesis

Organism: Selaginella moellendorffii
Source: Plant Reactome R-SMO-1119629; GO: thiamine biosynthetic process (GO:0009228)

Inferred computationally, by protein orthology, from the curated rice pathway; names of forms and residue numbers follow that pathway's proteins.

Part of: Cofactor biosyntheses

Steps in order:

1. phosphomethylpyrimidine kinase
Reaction: hydroxymethylpyrimidine phosphate + ATP => 4-amino-5-hydroxymethyl-2-methylpyrimidine-pyrophosphate + ADP
Compartment: cytosol
Enzyme or catalyst: Homologues of phosphomethylpyrimidine kinase/thiamin-phosphate pyrophosphorylase (LOC_OS12G09000.1), phosphomethylpyrimidine kinase activity (EC 2.7.4.7)
Where:
  hydroxymethylpyrimidine phosphate = 4-amino-2-methyl-5-phosphooxymethylpyrimidine
  4-amino-5-hydroxymethyl-2-methylpyrimidine-pyrophosphate = 4-amino-2-methyl-5-diphosphooxymethylpyrimidine
  Homologues of phosphomethylpyrimidine kinase/thiamin-phosphate pyrophosphorylase (LOC_OS12G09000.1) = any of LOC9632922, LOC9634430
Next: step 2

2. thiamine-phosphate diphosphorylase
Reaction: 4-methyl-5-(beta-hydroxyethyl)thiazole phosphate + 4-amino-5-hydroxymethyl-2-methylpyrimidine-pyrophosphate => TMP + PPi
Compartment: cytosol
Enzyme or catalyst: Homologues of phosphomethylpyrimidine kinase/thiamin-phosphate pyrophosphorylase (LOC_OS12G09000.1), thiamine-phosphate diphosphorylase activity (EC 2.5.1.3)
Where:
  4-methyl-5-(beta-hydroxyethyl)thiazole phosphate = 4-methyl-5-(2-phosphonooxyethyl)thiazole
  TMP = thiamine(1+) monophosphate

Genes (2): LOC9632922, LOC9634430